Protein biosynthesis > translation initiation > mRNA loading
Petunia axillaris, MapMan bin assignment (PLAZA 5.0)

Identifier: 17.4.2
Parent bin: Protein biosynthesis > translation initiation
Child terms with annotated genes: Protein biosynthesis > translation initiation > mRNA loading > mRNA unwinding factor (eIF4A) (3); Protein biosynthesis > translation initiation > mRNA loading > mRNA unwinding factor (eIF4B) (3); Protein biosynthesis > translation initiation > mRNA loading > eIF4F mRNA unwinding complex (4); Protein biosynthesis > translation initiation > mRNA loading > eIF-iso4F unwinding complex (4); Protein biosynthesis > translation initiation > mRNA loading > mRNA poly-A-tail binding factor (PABP) (6); Protein biosynthesis > translation initiation > mRNA loading > RNA-cap-binding factor (4EHP) (2)

Protein biosynthesis > translation initiation > mRNA loading > mRNA unwinding factor (eIF4A) (3):
Peaxi162Scf00064g01630, Peaxi162Scf00297g00038, Peaxi162Scf00494g00089

Protein biosynthesis > translation initiation > mRNA loading > mRNA unwinding factor (eIF4B) (3):
Peaxi162Scf00128g00454, Peaxi162Scf00074g00114, Peaxi162Scf00074g01126

Protein biosynthesis > translation initiation > mRNA loading > eIF4F mRNA unwinding complex (4):
Peaxi162Scf00793g00038, Peaxi162Scf00121g10119, Peaxi162Scf00899g00039, Peaxi162Scf00715g00012

Protein biosynthesis > translation initiation > mRNA loading > eIF-iso4F unwinding complex (4):
Peaxi162Scf00033g00293, Peaxi162Scf00062g00128, Peaxi162Scf00401g00035, Peaxi162Scf00401g00320

Protein biosynthesis > translation initiation > mRNA loading > mRNA poly-A-tail binding factor (PABP) (6):
Peaxi162Scf00360g00097, Peaxi162Scf00504g00017, Peaxi162Scf00016g02127, Peaxi162Scf01073g00115, Peaxi162Scf01195g00121, Peaxi162Scf00146g00319

Protein biosynthesis > translation initiation > mRNA loading > RNA-cap-binding factor (4EHP) (2):
Peaxi162Scf00249g00716 Peaxi162Scf00463g00121
